# C5-Branched dibasic acid metabolism - Streptococcus urinalis
KEGG pathway surn00660
Organism: Streptococcus urinalis (Prokaryotes > Bacteria > Bacilli > Streptococcus)
Derived from the reference map by orthology, which does not show that the pathway is active here.
Class: Metabolism > Carbohydrate metabolism

Reactions:
  Pyruvate => (S)-2-Acetolactate. (S)-2-Acetolactate + CO2 <=> 2 Pyruvate (R00226, EC 2.2.1.6). Catalysed by acetolactate synthase I/II/III large subunit: alsS (NCTC13766_01368).
  (S)-2-Acetolactate => (R)-Acetoin. (S)-2-Acetolactate <=> (R)-Acetoin + CO2 (R02948, EC 4.1.1.5). Catalysed by acetolactate decarboxylase: aldB (NCTC13766_01367).
